Lipoprotein biosynthesis (signal peptide cleavage) in Rhizobium aethiopicum

Class: Protein modification. Proteins placed by automatic annotation (unreviewed entries).

Other members. Genes: lspA (GGD53_003759, A0A7W6QAE7)
